# Arginine and proline metabolism - Mycetocola zhujimingii
KEGG pathway myl00330
Organism: Mycetocola zhujimingii (Prokaryotes > Bacteria > Actinomycetota > Mycetocola)
The steps and any description are KEGG's general ones. This genome's genes are matched to them by orthology.
Class: Metabolism > Amino acid metabolism

## Proline biosynthesis, glutamate => proline (module M00015, complete in this genome)
Step 1: L-Glutamate => L-Glutamyl 5-phosphate. ATP + L-Glutamate <=> ADP + L-Glutamyl 5-phosphate (R00239, EC 2.7.2.11). Catalysed by glutamate 5-kinase: proB (C3E77_08445).
Step 2: L-Glutamyl 5-phosphate => L-Glutamate 5-semialdehyde. L-Glutamate 5-semialdehyde + Orthophosphate + NADP+ <=> L-Glutamyl 5-phosphate + NADPH + H+ (R03313, EC 1.2.1.41). Catalysed by glutamate-5-semialdehyde dehydrogenase: C3E77_08440.
Step 3: L-Glutamate 5-semialdehyde <=> (S)-1-Pyrroline-5-carboxylate. L-Glutamate 5-semialdehyde <=> (S)-1-Pyrroline-5-carboxylate + H2O (R03314). Non-enzymatic.
Step 4: (S)-1-Pyrroline-5-carboxylate <=> L-Proline. L-Proline + NADP+ <=> (S)-1-Pyrroline-5-carboxylate + NADPH + H+ (R01251, EC 1.5.1.2). Catalysed by pyrroline-5-carboxylate reductase: C3E77_01585.

## Proline degradation, proline => glutamate (module M00970, complete in this genome)
Step 1: L-Proline => (S)-1-Pyrroline-5-carboxylate. L-Proline + Quinone <=> (S)-1-Pyrroline-5-carboxylate + Hydroquinone (R01253, EC 1.5.5.2). Catalysed by RHH-type transcriptional regulator, proline utilization regulon repressor / proline dehydrogenase / delta 1-pyrroline-5-carboxylate dehydrogenase: C3E77_00715.
Step 2: (S)-1-Pyrroline-5-carboxylate <=> L-Glutamate 5-semialdehyde. L-Glutamate 5-semialdehyde <=> (S)-1-Pyrroline-5-carboxylate + H2O (R03314). Non-enzymatic.
Step 3: L-Glutamate 5-semialdehyde => L-Glutamate. L-Glutamate 5-semialdehyde + NADP+ + H2O <=> L-Glutamate + NADPH + H+ (R13148, EC 1.2.1.88). Catalysed by RHH-type transcriptional regulator, proline utilization regulon repressor / proline dehydrogenase / delta 1-pyrroline-5-carboxylate dehydrogenase: C3E77_00715.

## Proline metabolism (module M00972, partly present)
Step 1: L-Ornithine <=> L-Glutamate 5-semialdehyde. L-Ornithine + 2-Oxoglutarate <=> L-Glutamate 5-semialdehyde + L-Glutamate (R00667, EC 2.6.1.13). Catalysed by ornithine--oxo-acid transaminase: rocD (C3E77_00765).
Step 2: L-Glutamate 5-semialdehyde <=> (S)-1-Pyrroline-5-carboxylate. L-Glutamate 5-semialdehyde <=> (S)-1-Pyrroline-5-carboxylate + H2O (R03314). Non-enzymatic.
Step 3: (S)-1-Pyrroline-5-carboxylate <=> L-Proline. L-Proline + NAD+ <=> (S)-1-Pyrroline-5-carboxylate + NADH + H+ (R01248, EC 1.5.1.2). Catalysed by pyrroline-5-carboxylate reductase: C3E77_01585. Alternatively: Reaction R01251 (C3E77_01585), as in step 4 of module M00015.
Step 4: L-Proline => (S)-1-Pyrroline-5-carboxylate. Reaction R01253 (C3E77_00715), as in step 1 of module M00970.

## Polyamine biosynthesis, arginine => ornithine => putrescine (module M00134, partly present)
Step 1: L-Arginine => L-Ornithine. L-Arginine + H2O <=> L-Ornithine + Urea (R00551, EC 3.5.3.1). Catalysed by arginase: C3E77_04070. Alternatively: L-Arginine + 2 H2O <=> L-Ornithine + CO2 + 2 Ammonia (R13308, EC 3.5.3.27). Catalysed by arginine dihydrolase: C3E77_00760.
Step 2: L-Ornithine => Putrescine. Reaction R00670. No gene is listed for this step.

## Further reactions
N4-Acetylaminobutanal => 4-Acetamidobutanoate. N4-Acetylaminobutanal + NAD+ + H2O <=> 4-Acetamidobutanoate + NADH + H+ (R05050, EC 1.2.1.3). Catalysed by aldehyde dehydrogenase (NAD+): C3E77_04550, C3E77_10335.
4-Guanidinobutanamide => 4-Guanidinobutanoate. 4-Guanidinobutanamide + H2O <=> 4-Guanidinobutanoate + Ammonia (R03180, EC 3.5.1.4). Catalysed by amidase: C3E77_02825, C3E77_04035, C3E77_04170.
Putrescine => 4-Aminobutyraldehyde. Putrescine + Oxygen + H2O <=> 4-Aminobutyraldehyde + Ammonia + Hydrogen peroxide (R01151, EC 1.4.3.10). Catalysed by putrescine oxidase: C3E77_01815.
4-Aminobutyraldehyde => 4-Aminobutanoate. 4-Aminobutyraldehyde + NADP+ + H2O <=> 4-Aminobutanoate + NADPH + H+ (R01986, EC 1.2.1.3). Catalysed by aldehyde dehydrogenase (NAD+): C3E77_04550, C3E77_10335.
4-Aminobutyraldehyde => 4-Aminobutanoate. 4-Aminobutyraldehyde + NAD+ + H2O <=> 4-Aminobutanoate + NADH + H+ (R02549, EC 1.2.1.3). Catalysed by aldehyde dehydrogenase (NAD+): C3E77_04550, C3E77_10335.
Putrescine => N-Acetylputrescine. Acetyl-CoA + Putrescine <=> CoA + N-Acetylputrescine (R01154, EC 2.3.1.57). Catalysed by diamine N-acetyltransferase: C3E77_11155.
L-Glutamate 5-semialdehyde => L-Glutamate. L-Glutamate 5-semialdehyde + NAD+ + H2O <=> L-Glutamate + NADH + H+ (R00245, EC 1.2.1.88). Catalysed by RHH-type transcriptional regulator, proline utilization regulon repressor / proline dehydrogenase / delta 1-pyrroline-5-carboxylate dehydrogenase: C3E77_00715.
(S)-1-Pyrroline-5-carboxylate => L-Glutamate. (S)-1-Pyrroline-5-carboxylate + NAD+ + 2 H2O <=> L-Glutamate + NADH + H+ (R00707, EC 1.2.1.88). Catalysed by RHH-type transcriptional regulator, proline utilization regulon repressor / proline dehydrogenase / delta 1-pyrroline-5-carboxylate dehydrogenase: C3E77_00715.
L-1-Pyrroline-3-hydroxy-5-carboxylate => Hydroxyproline. Hydroxyproline + NAD+ <=> L-1-Pyrroline-3-hydroxy-5-carboxylate + NADH + H+ (R03291, EC 1.5.1.2). Catalysed by pyrroline-5-carboxylate reductase: C3E77_01585.
L-1-Pyrroline-3-hydroxy-5-carboxylate => Hydroxyproline. Hydroxyproline + NADP+ <=> L-1-Pyrroline-3-hydroxy-5-carboxylate + NADPH + H+ (R03293, EC 1.5.1.2). Catalysed by pyrroline-5-carboxylate reductase: C3E77_01585.
L-4-Hydroxyglutamate semialdehyde => L-erythro-4-Hydroxyglutamate. L-erythro-4-Hydroxyglutamate + NADH + H+ <=> L-4-Hydroxyglutamate semialdehyde + NAD+ + H2O (R05051, EC 1.2.1.88). Catalysed by RHH-type transcriptional regulator, proline utilization regulon repressor / proline dehydrogenase / delta 1-pyrroline-5-carboxylate dehydrogenase: C3E77_00715.
L-erythro-4-Hydroxyglutamate => (4R)-4-Hydroxy-2-oxoglutarate. L-erythro-4-Hydroxyglutamate + 2-Oxoglutarate <=> (4R)-4-Hydroxy-2-oxoglutarate + L-Glutamate (R05052, EC 2.6.1.1). Catalysed by aspartate aminotransferase: C3E77_02075.
L-1-Pyrroline-3-hydroxy-5-carboxylate => L-erythro-4-Hydroxyglutamate. L-1-Pyrroline-3-hydroxy-5-carboxylate + NAD+ + 2 H2O <=> L-erythro-4-Hydroxyglutamate + NADH + H+ (R04444, EC 1.2.1.88). Catalysed by RHH-type transcriptional regulator, proline utilization regulon repressor / proline dehydrogenase / delta 1-pyrroline-5-carboxylate dehydrogenase: C3E77_00715.
L-1-Pyrroline-3-hydroxy-5-carboxylate => L-erythro-4-Hydroxyglutamate. L-1-Pyrroline-3-hydroxy-5-carboxylate + NADP+ + 2 H2O <=> L-erythro-4-Hydroxyglutamate + NADPH + H+ (R04445, EC 1.2.1.88). Catalysed by RHH-type transcriptional regulator, proline utilization regulon repressor / proline dehydrogenase / delta 1-pyrroline-5-carboxylate dehydrogenase: C3E77_00715.
Peptide => L-Proline. Peptide + H2O <=> L-Proline + Peptide (R00135, EC 3.4.11.5). Catalysed by proline iminopeptidase: pip (C3E77_12285).

## Modules complete in this genome
Proline biosynthesis, glutamate => proline (M00015)
Proline degradation, proline => glutamate (M00970)
